# Photosynthesis > photophosphorylation > chlororespiration > NADH dehydrogenase-like (NDH) complex > membrane subcomplex M > component NdhA

Organism: Brassica oleracea
Source: MapMan bin assignment (PLAZA 5.0)

Genes assigned to this bin (5):
- BolC9t56913H
- BolSC35t60689H
- BolSC35t60707H
- BolSC44t60825H
- BolSC47t61062H

Identifier: 1.1.8.1.1.1
Parent bin: Photosynthesis > photophosphorylation > chlororespiration > NADH dehydrogenase-like (NDH) complex > membrane subcomplex M
